Pinene, camphor and geraniol degradation - Rossellomorea sp. y25
KEGG pathway ross00907
Organism: Rossellomorea sp. y25 (Prokaryotes > Bacteria > Bacilli > Rossellomorea)
The steps and any description are KEGG's general ones. This genome's genes are matched to them by orthology.
Class: Metabolism > Metabolism of terpenoids and polyketides

[Reactions]
* 3-Hydroxy-3-(4-methylpent-3-en-1-yl)glutaryl-CoA => 7-Methyl-3-oxo-6-octenoyl-CoA. 3-Hydroxy-3-(4-methylpent-3-en-1-yl)glutaryl-CoA <=> 7-Methyl-3-oxo-6-octenoyl-CoA + Acetate (R08090, EC 4.1.3.4). Catalysed by hydroxymethylglutaryl-CoA lyase: V2W31_14570.
* 7-Methyl-3-oxo-6-octenoyl-CoA => 5-Methylhex-4-enoyl-CoA. 7-Methyl-3-oxo-6-octenoyl-CoA + CoA <=> 5-Methylhex-4-enoyl-CoA + Acetyl-CoA (R08091, EC 2.3.1.16). Catalysed by acetyl-CoA acyltransferase: V2W31_08500, V2W31_19335.
* (2E)-5-Methylhexa-2,4-dienoyl-CoA => 3-Hydroxy-5-methylhex-4-enoyl-CoA. (2E)-5-Methylhexa-2,4-dienoyl-CoA + H2O <=> 3-Hydroxy-5-methylhex-4-enoyl-CoA (R08093, EC 4.2.1.17). Catalysed by enoyl-CoA hydratase: V2W31_02300.
* 5-Methyl-3-oxo-4-hexenoyl-CoA => 3-Methylcrotonyl-CoA. 5-Methyl-3-oxo-4-hexenoyl-CoA + CoA <=> 3-Methylcrotonyl-CoA + Acetyl-CoA (R08095, EC 2.3.1.16). Catalysed by acetyl-CoA acyltransferase: V2W31_08500, V2W31_19335.
* cis-2-Methyl-5-isopropylhexa-2,5-dienoyl-CoA => 3-Hydroxy-2,6-dimethyl-5-methylene-heptanoyl-CoA. cis-2-Methyl-5-isopropylhexa-2,5-dienoyl-CoA + H2O <=> 3-Hydroxy-2,6-dimethyl-5-methylene-heptanoyl-CoA (R06411, EC 4.2.1.17). Catalysed by enoyl-CoA hydratase: V2W31_02300.
* trans-2-Methyl-5-isopropylhexa-2,5-dienoyl-CoA => 3-Hydroxy-2,6-dimethyl-5-methylene-heptanoyl-CoA. trans-2-Methyl-5-isopropylhexa-2,5-dienoyl-CoA + H2O <=> 3-Hydroxy-2,6-dimethyl-5-methylene-heptanoyl-CoA (R06412, EC 4.2.1.17). Catalysed by enoyl-CoA hydratase: V2W31_02300.
